Glycolysis in Alicyclobacillus sacchari

Class: Carbohydrate degradation. Proteins placed by automatic annotation (unreviewed entries).

Sub-pathway: D-glyceraldehyde 3-phosphate and glycerone phosphate from D-glucose
Step 2 of 4: glucose-6-phosphate isomerase (EC 5.3.1.9). Genes: pgi (C7445_10760, A0A4R8LLS5)
  alpha-D-glucose 6-phosphate = beta-D-fructose 6-phosphate [RHEA:11816]
Step 3 of 4: 6-phosphofructokinase (EC 2.7.1.11). Genes: pfkA (C7445_10176, A0A4R8LTZ0)
  beta-D-fructose 6-phosphate + ATP = beta-D-fructose 1,6-bisphosphate + ADP + H(+) [RHEA:16109]

Sub-pathway: D-glyceraldehyde 3-phosphate from glycerone phosphate
Step 1 of 1: triose-phosphate isomerase (EC 5.3.1.1). Genes: tpiA (C7445_11444, A0A4R8LHE1)
  D-glyceraldehyde 3-phosphate = dihydroxyacetone phosphate [RHEA:18585]

Sub-pathway: pyruvate from D-glyceraldehyde 3-phosphate
Step 2 of 5: phosphoglycerate kinase (EC 2.7.2.3). Genes: pgk (C7445_11443, A0A4R8LHE4)
  (2R)-3-phosphoglycerate + ATP = (2R)-3-phospho-glyceroyl phosphate + ADP [RHEA:14801]
Step 3 of 5: phosphoglycerate mutase (2,3-diphosphoglycerate-dependent) (EC 5.4.2.11); phosphoglycerate mutase (2,3-diphosphoglycerate-independent) (EC 5.4.2.12). Genes: gpmI (C7445_11445, A0A4V3HDX1)
  (2R)-2-phosphoglycerate = (2R)-3-phosphoglycerate [RHEA:15901]
Step 4 of 5: phosphopyruvate hydratase (EC 4.2.1.11). Genes: eno (C7445_11446, A0A4R8LIG5)
  (2R)-2-phosphoglycerate = phosphoenolpyruvate + H2O [RHEA:10164]
Step 5 of 5: pyruvate kinase (EC 2.7.1.40). Genes: C7445_101295 (A0A4R8LU60)
  pyruvate + ATP = phosphoenolpyruvate + ADP + H(+) [RHEA:18157]
